# Carbohydrate metabolism > sucrose metabolism > translocation

Organism: Setaria viridis
Source: MapMan bin assignment (PLAZA 5.0)

Carbohydrate metabolism > sucrose metabolism > translocation > sucrose transporter (1):
- LOC117841651 (sucrose transport protein SUT4)

Identifier: 3.1.3
Parent bin: Carbohydrate metabolism > sucrose metabolism
Child terms with annotated genes: Carbohydrate metabolism > sucrose metabolism > translocation > sucrose transporter (1)
